Pathway: Phosphonate and phosphinate metabolism - Pseudodesulfovibrio piezophilus
KEGG pathway dpi00440
Organism: Pseudodesulfovibrio piezophilus (Prokaryotes > Bacteria > Thermodesulfobacteriota > Pseudodesulfovibrio)
Derived from the reference map by orthology, which does not show that the pathway is active here.
Class: Metabolism > Metabolism of other amino acids

## Reactions
- Methylphosphonate => alpha-D-Ribose 1-methylphosphonate 5-triphosphate. ATP + Methylphosphonate <=> alpha-D-Ribose 1-methylphosphonate 5-triphosphate + Adenine (R10185, EC 2.7.8.37). Catalysed by alpha-D-ribose 1-methylphosphonate 5-triphosphate synthase subunit PhnL: phnL (BN4_10676); alpha-D-ribose 1-methylphosphonate 5-triphosphate synthase subunit PhnI: phnI (BN4_10673); alpha-D-ribose 1-methylphosphonate 5-triphosphate synthase subunit PhnH: BN4_10672; alpha-D-ribose 1-methylphosphonate 5-triphosphate synthase subunit PhnG: BN4_10671.
- alpha-D-Ribose 1-methylphosphonate 5-triphosphate => alpha-D-Ribose 1-methylphosphonate 5-phosphate. alpha-D-Ribose 1-methylphosphonate 5-triphosphate + H2O <=> alpha-D-Ribose 1-methylphosphonate 5-phosphate + Diphosphate (R10186, EC 3.6.1.63). Catalysed by alpha-D-ribose 1-methylphosphonate 5-triphosphate diphosphatase: phnM (BN4_10677).
- alpha-D-Ribose 1-methylphosphonate 5-phosphate => Methane + alpha-D-Ribose 1,2-cyclic phosphate 5-phosphate. alpha-D-Ribose 1-methylphosphonate 5-phosphate + S-Adenosyl-L-methionine + Reduced acceptor <=> alpha-D-Ribose 1,2-cyclic phosphate 5-phosphate + Methane + L-Methionine + 5'-Deoxyadenosine + Acceptor (R10204, EC 4.7.1.1). Catalysed by alpha-D-ribose 1-methylphosphonate 5-phosphate C-P lyase: phnJ (BN4_10674).
